3-deoxy-D-manno-octulosonate biosynthesis in Sinomicrobium oceani

Class: Carbohydrate biosynthesis. Proteins placed by automatic annotation (unreviewed entries).

Sub-pathway: 3-deoxy-D-manno-octulosonate from D-ribulose 5-phosphate
Step 2 of 3: 3-deoxy-8-phosphooctulonate synthase (EC 2.5.1.55). Genes: SAMN02927921_04050 (A0A1K1RVX0)
  D-arabinose 5-phosphate + phosphoenolpyruvate + H2O = 3-deoxy-alpha-D-manno-2-octulosonate-8-phosphate + phosphate [RHEA:14053]
